Pentose phosphate pathway in Dokdonia sinensis

Class: Carbohydrate degradation. Proteins placed by automatic annotation (unreviewed entries).

Sub-pathway: D-glyceraldehyde 3-phosphate and beta-D-fructose 6-phosphate from D-ribose 5-phosphate and D-xylulose 5-phosphate (non-oxidative stage)
Step 2 of 3: transaldolase (EC 2.2.1.2). Genes: fsa (EAX61_11170, A0A3M0FYW7)
  D-sedoheptulose 7-phosphate + D-glyceraldehyde 3-phosphate = D-erythrose 4-phosphate + beta-D-fructose 6-phosphate [RHEA:17053]

Sub-pathway: D-ribulose 5-phosphate from D-glucose 6-phosphate (oxidative stage)
Step 1 of 3: glucose-6-phosphate dehydrogenase (NADP(+)) (EC 1.1.1.49); glucose-6-phosphate dehydrogenase [NAD(P)(+)] (EC 1.1.1.363). Genes: zwf (EAX61_01035, A0A3M0GHE5)
  D-glucose 6-phosphate + NADP(+) = 6-phospho-D-glucono-1,5-lactone + NADPH + H(+) [RHEA:15841]
Step 2 of 3: 6-phosphogluconolactonase (EC 3.1.1.31). Genes: pgl (EAX61_16085, A0A3M0FTE2)
  6-phospho-D-glucono-1,5-lactone + H2O = 6-phospho-D-gluconate + H(+) [RHEA:12556]
Step 3 of 3: phosphogluconate dehydrogenase (NADP(+)-dependent, decarboxylating) (EC 1.1.1.44). Genes: gndA (EAX61_01040, A0A3M0GN77)
  6-phospho-D-gluconate + NADP(+) = D-ribulose 5-phosphate + CO2 + NADPH [RHEA:10116]
